beta-Alanine metabolism - Acidiferrobacter sp. SPIII_3
KEGG pathway acii00410
Organism: Acidiferrobacter sp. SPIII_3 (Prokaryotes > Bacteria > other Gammaproteobacteria > Acidiferrobacter)
Projected from a reference pathway through KEGG orthologs, so not all of it need apply to this organism.
Class: Metabolism > Metabolism of other amino acids

Reactions:
  Propenoyl-CoA <=> 3-Hydroxypropionyl-CoA. 3-Hydroxypropionyl-CoA <=> Propenoyl-CoA + H2O (R03045, EC 4.2.1.17). Catalysed by 3-hydroxyacyl-CoA dehydrogenase / enoyl-CoA hydratase / 3-hydroxybutyryl-CoA epimerase: C4901_16795.
  beta-Alanine => Pantothenate. ATP + (R)-Pantoate + beta-Alanine <=> AMP + Diphosphate + Pantothenate (R02473, EC 6.3.2.1). Catalysed by pantoate--beta-alanine ligase: C4901_11720.
  L-Aspartate => beta-Alanine. L-Aspartate <=> beta-Alanine + CO2 (R00489, EC 4.1.1.11). Catalysed by aspartate 1-decarboxylase: C4901_11715.
